Glycogen metabolism in Mandrillus leucophaeus

Class: Glycan biosynthesis. Proteins placed by automatic annotation (unreviewed entries).

Other members. Genes: ENSMLEG00000029623.1 (A0A2K5Y661), ENSMLEG00000035533.1 (A0A2K5Z6I1), ENSMLEG00000036067.1 (A0A2K5Z7Z5), ENSMLEG00000036779.1 (A0A2K5ZBN5)
